# Zpz_sc01057.1.g00140.1.sm.mkhc targets

Organism: Zoysia pacifica
Source: PlantRegMap
Method: promoter motif matches that lie in conserved elements or pass the FunTFBS conservation filter

Targets with a functional binding site (FunTFBS) (98):
Zpz_sc00001.1.g03120.1.am.mk, Zpz_sc00001.1.g03130.1.am.mk, Zpz_sc00003.1.g01940.1.am.mk, Zpz_sc00004.1.g01290.1.sm.mk, Zpz_sc00013.1.g00430.1.sm.mk, Zpz_sc00017.1.g00420.1.sm.mk, Zpz_sc00028.1.g00330.1.sm.mk, Zpz_sc00039.1.g00710.1.am.mk, Zpz_sc00039.1.g00720.1.am.mkhc, Zpz_sc00045.1.g00640.1.am.mkhc, Zpz_sc00094.1.g00180.1.am.mk, Zpz_sc00097.1.g00040.1.sm.mk, Zpz_sc00103.1.g00190.1.sm.mk, Zpz_sc00130.1.g00620.1.am.mk, Zpz_sc00132.1.g00340.1.sm.mkhc, Zpz_sc00145.1.g00090.1.sm.mk, Zpz_sc00188.1.g00040.1.sm.mkhc, Zpz_sc00268.1.g00410.1.sm.mkhc, Zpz_sc00273.1.g00050.1.sm.mk, Zpz_sc00274.1.g00480.1.am.mkhc, Zpz_sc00275.1.g00210.1.sm.mkhc, Zpz_sc00278.1.g00440.1.am.mkhc, Zpz_sc00281.1.g00140.1.am.mk, Zpz_sc00318.1.g00160.1.sm.mkhc, Zpz_sc00341.1.g00190.1.am.mk,
Zpz_sc00372.1.g00460.1.sm.mk, Zpz_sc00375.1.g00370.1.am.mk, Zpz_sc00382.1.g00120.1.sm.mkhc, Zpz_sc00414.1.g00330.1.sm.mk, Zpz_sc00421.1.g00410.1.sm.mk, Zpz_sc00423.1.g00020.1.am.mk, Zpz_sc00435.1.g00460.1.sm.mkhc, Zpz_sc00470.1.g00040.1.sm.mkhc, Zpz_sc00501.1.g00070.1.am.mk, Zpz_sc00515.1.g00060.1.sm.mk, Zpz_sc00515.1.g00140.1.am.mkhc, Zpz_sc00596.1.g00100.1.sm.mk, Zpz_sc00606.1.g00230.1.sm.mkhc, Zpz_sc00632.1.g00300.1.sm.mkhc, Zpz_sc00686.1.g00120.1.sm.mkhc, Zpz_sc00783.1.g00100.1.am.mk, Zpz_sc00793.1.g00280.1.sm.mkhc, Zpz_sc00826.1.g00110.1.am.mk, Zpz_sc00829.1.g00060.1.sm.mk, Zpz_sc00835.1.g00250.1.sm.mkhc, Zpz_sc00857.1.g00190.1.sm.mkhc, Zpz_sc00857.1.g00200.1.am.mk, Zpz_sc00889.1.g00220.1.sm.mkhc, Zpz_sc00923.1.g00230.1.sm.mk, Zpz_sc00980.1.g00140.1.sm.mkhc,
Zpz_sc00990.1.g00220.1.sm.mkhc, Zpz_sc00990.1.g00230.1.am.mk, Zpz_sc01003.1.g00280.1.am.mkhc, Zpz_sc01006.1.g00110.1.am.mk, Zpz_sc01022.1.g00180.1.am.mk, Zpz_sc01029.1.g00200.1.es.mkhc, Zpz_sc01045.1.g00240.1.am.mkhc, Zpz_sc01211.1.g00070.1.sm.mkhc, Zpz_sc01283.1.g00050.1.am.mk, Zpz_sc01306.1.g00080.1.sm.mkhc, Zpz_sc01308.1.g00020.1.sm.mkhc, Zpz_sc01336.1.g00040.1.am.mkhc, Zpz_sc01338.1.g00050.1.am.mk, Zpz_sc01440.1.g00110.1.sm.mk, Zpz_sc01458.1.g00080.1.am.mk, Zpz_sc01584.1.g00060.1.am.mkhc, Zpz_sc01614.1.g00100.1.am.mk, Zpz_sc01621.1.g00050.1.sm.mk, Zpz_sc01621.1.g00060.1.am.mk, Zpz_sc01635.1.g00050.1.sm.mk, Zpz_sc01716.1.g00170.1.sm.mkhc, Zpz_sc02074.1.g00120.1.sm.mk, Zpz_sc02491.1.g00050.1.sm.mk, Zpz_sc02591.1.g00050.1.sm.mk, Zpz_sc02816.1.g00020.1.am.mk,
Zpz_sc02828.1.g00030.1.sm.mk, Zpz_sc02828.1.g00040.1.sm.mkhc, Zpz_sc02895.1.g00020.1.sm.mkhc, Zpz_sc03077.1.g00040.1.sm.mk, Zpz_sc03097.1.g00020.1.sm.mkhc, Zpz_sc03388.1.g00080.1.am.mk, Zpz_sc03456.1.g00020.1.am.mk, Zpz_sc03462.1.g00030.1.am.mk, Zpz_sc03463.1.g00050.1.am.mk, Zpz_sc03560.1.g00040.1.sm.mk, Zpz_sc03601.1.g00060.1.sm.mk, Zpz_sc03658.1.g00060.1.am.mk, Zpz_sc03836.1.g00030.1.am.mk, Zpz_sc04047.1.g00040.1.am.mk, Zpz_sc04085.1.g00050.1.am.mk, Zpz_sc04125.1.g00010.1.am.mk, Zpz_sc04333.1.g00020.1.am.mk, Zpz_sc04402.1.g00010.1.sm.mk, Zpz_sc04471.1.g00030.1.am.mkhc, Zpz_sc04668.1.g00030.1.sm.mkhc, Zpz_sc04770.1.g00040.1.sm.mk, Zpz_sc04977.1.g00010.1.am.mk, Zpz_sc05001.1.g00020.1.am.mk

Targets with a motif in a conserved element (303):
Zpz_sc00001.1.g00120.1.sm.mk, Zpz_sc00001.1.g02640.1.am.mk, Zpz_sc00002.1.g00740.1.am.mk, Zpz_sc00002.1.g01080.1.sm.mkhc, Zpz_sc00004.1.g01440.1.am.mk, Zpz_sc00006.1.g00220.1.am.mk, Zpz_sc00008.1.g00490.1.am.mk, Zpz_sc00008.1.g01400.1.am.mk, Zpz_sc00012.1.g00790.1.sm.mk, Zpz_sc00012.1.g00800.1.am.mk, Zpz_sc00013.1.g00260.1.am.mk, Zpz_sc00013.1.g00270.1.am.mkhc, Zpz_sc00015.1.g00190.1.am.mk, Zpz_sc00015.1.g00200.1.am.mk, Zpz_sc00015.1.g00420.1.am.mk, Zpz_sc00015.1.g00630.1.am.mk, Zpz_sc00026.1.g00540.1.am.mk, Zpz_sc00026.1.g01170.1.sm.mkhc, Zpz_sc00036.1.g00810.1.sm.mkhc, Zpz_sc00037.1.g00100.1.am.mk, Zpz_sc00039.1.g00180.1.am.mkhc, Zpz_sc00043.1.g00010.1.am.mk, Zpz_sc00046.1.g00970.1.am.mkhc, Zpz_sc00048.1.g00420.1.sm.mk, Zpz_sc00048.1.g00630.1.sm.mk,
Zpz_sc00049.1.g00370.1.am.mk, Zpz_sc00050.1.g00070.1.sm.mk, Zpz_sc00052.1.g00190.1.sm.mkhc, Zpz_sc00058.1.g00150.1.am.mk, Zpz_sc00058.1.g00160.1.am.mk, Zpz_sc00062.1.g00430.1.am.mk, Zpz_sc00063.1.g00100.1.am.mk, Zpz_sc00074.1.g00680.1.am.mk, Zpz_sc00077.1.g00160.1.sm.mkhc, Zpz_sc00079.1.g00450.1.sm.mk, Zpz_sc00088.1.g00680.1.sm.mk, Zpz_sc00090.1.g00740.1.sm.mkhc, Zpz_sc00094.1.g00160.1.sm.mkhc, Zpz_sc00096.1.g00180.1.sm.mk, Zpz_sc00096.1.g00190.1.sm.mk, Zpz_sc00097.1.g00050.1.sm.mkhc, Zpz_sc00097.1.g00220.1.am.mk, Zpz_sc00097.1.g00570.1.sm.mkhc, Zpz_sc00103.1.g00530.1.am.mkhc, Zpz_sc00103.1.g00570.1.am.mk, Zpz_sc00103.1.g00580.1.am.mk, Zpz_sc00104.1.g00310.1.sm.mkhc, Zpz_sc00111.1.g00340.1.am.mkhc, Zpz_sc00115.1.g00510.1.es.mkhc, Zpz_sc00117.1.g00340.1.sm.mkhc,
Zpz_sc00117.1.g00410.1.am.mkhc, Zpz_sc00122.1.g00140.1.am.mk, Zpz_sc00122.1.g00210.1.sm.mk, Zpz_sc00127.1.g00390.1.sm.mkhc, Zpz_sc00140.1.g00600.1.am.mk, Zpz_sc00141.1.g00150.1.sm.mkhc, Zpz_sc00141.1.g00470.1.am.mk, Zpz_sc00149.1.g00130.1.am.mk, Zpz_sc00149.1.g00530.1.sm.mk, Zpz_sc00150.1.g00100.1.sm.mkhc, Zpz_sc00157.1.g00530.1.sm.mk, Zpz_sc00164.1.g00250.1.sm.mk, Zpz_sc00164.1.g00260.1.sm.mkhc, Zpz_sc00164.1.g00460.1.am.mk, Zpz_sc00165.1.g00330.1.am.mk, Zpz_sc00168.1.g00030.1.sm.mkhc, Zpz_sc00168.1.g00040.1.am.mk, Zpz_sc00177.1.g00170.1.sm.mkhc, Zpz_sc00179.1.g00150.1.sm.mk, Zpz_sc00187.1.g00380.1.sm.mk, Zpz_sc00189.1.g00230.1.sm.mk, Zpz_sc00192.1.g00200.1.am.mk, Zpz_sc00194.1.g00260.1.sm.mk, Zpz_sc00196.1.g00550.1.am.mk, Zpz_sc00200.1.g00030.1.sm.mkhc,
Zpz_sc00211.1.g00050.1.sm.mk, Zpz_sc00213.1.g00090.1.es.mkhc, Zpz_sc00220.1.g00120.1.am.mk, Zpz_sc00224.1.g00090.1.am.mk, Zpz_sc00224.1.g00100.1.am.mk, Zpz_sc00235.1.g00210.1.sm.mkhc, Zpz_sc00237.1.g00580.1.am.mk, Zpz_sc00239.1.g00190.1.sm.mkhc, Zpz_sc00253.1.g00080.1.am.mk, Zpz_sc00253.1.g00410.1.am.mk, Zpz_sc00264.1.g00040.1.am.mk, Zpz_sc00266.1.g00170.1.sm.mkhc, Zpz_sc00266.1.g00220.1.am.mk, Zpz_sc00266.1.g00230.1.sm.mkhc, Zpz_sc00291.1.g00120.1.am.mk, Zpz_sc00297.1.g00180.1.am.mk, Zpz_sc00318.1.g00050.1.sm.mk, Zpz_sc00318.1.g00150.1.sm.mk, Zpz_sc00329.1.g00150.1.am.mk, Zpz_sc00341.1.g00180.1.sm.mkhc, Zpz_sc00346.1.g00500.1.am.mk, Zpz_sc00346.1.g00510.1.sm.mkhc, Zpz_sc00350.1.g00100.1.sm.mk, Zpz_sc00360.1.g00370.1.sm.mk, Zpz_sc00370.1.g00280.1.am.mk,
Zpz_sc00374.1.g00300.1.sm.mkhc, Zpz_sc00395.1.g00150.1.am.mk, Zpz_sc00405.1.g00100.1.sm.mkhc, Zpz_sc00414.1.g00390.1.am.mk, Zpz_sc00421.1.g00110.1.sm.mkhc, Zpz_sc00421.1.g00200.1.am.mk, Zpz_sc00422.1.g00250.1.sm.mk, Zpz_sc00427.1.g00140.1.am.mk, Zpz_sc00433.1.g00130.1.sm.mkhc, Zpz_sc00436.1.g00170.1.sm.mk, Zpz_sc00443.1.g00380.1.sm.mk, Zpz_sc00448.1.g00010.1.sm.mk, Zpz_sc00452.1.g00300.1.sm.mkhc, Zpz_sc00453.1.g00280.1.sm.mk, Zpz_sc00470.1.g00120.1.am.mk, Zpz_sc00491.1.g00010.1.am.mk, Zpz_sc00491.1.g00030.1.sm.mkhc, Zpz_sc00497.1.g00320.1.am.mk, Zpz_sc00499.1.g00140.1.am.mk, Zpz_sc00499.1.g00150.1.sm.mk, Zpz_sc00522.1.g00030.1.sm.mkhc, Zpz_sc00522.1.g00170.1.sm.mk, Zpz_sc00526.1.g00060.1.sm.mkhc, Zpz_sc00527.1.g00090.1.am.mk, Zpz_sc00529.1.g00230.1.sm.mk,
Zpz_sc00558.1.g00130.1.am.mk, Zpz_sc00562.1.g00160.1.am.mk, Zpz_sc00569.1.g00240.1.am.mkhc, Zpz_sc00576.1.g00270.1.am.mkhc, Zpz_sc00588.1.g00270.1.sm.mkhc, Zpz_sc00596.1.g00170.1.am.mk, Zpz_sc00606.1.g00160.1.am.mk, Zpz_sc00627.1.g00150.1.am.mk, Zpz_sc00636.1.g00360.1.sm.mkhc, Zpz_sc00645.1.g00350.1.am.mk, Zpz_sc00650.1.g00150.1.sm.mkhc, Zpz_sc00661.1.g00190.1.sm.mkhc, Zpz_sc00687.1.g00320.1.am.mk, Zpz_sc00690.1.g00280.1.am.mk, Zpz_sc00715.1.g00040.1.sm.mkhc, Zpz_sc00719.1.g00090.1.am.mkhc, Zpz_sc00733.1.g00040.1.am.mkhc, Zpz_sc00735.1.g00060.1.sm.mk, Zpz_sc00760.1.g00310.1.sm.mkhc, Zpz_sc00764.1.g00180.1.es.mkhc, Zpz_sc00768.1.g00020.1.sm.mkhc, Zpz_sc00769.1.g00220.1.sm.mkhc, Zpz_sc00779.1.g00130.1.am.mk, Zpz_sc00780.1.g00340.1.am.mk, Zpz_sc00780.1.g00350.1.am.mk,
Zpz_sc00782.1.g00020.1.sm.mkhc, Zpz_sc00793.1.g00300.1.sm.mk, Zpz_sc00794.1.g00220.1.sm.mkhc, Zpz_sc00797.1.g00270.1.am.mk, Zpz_sc00799.1.g00130.1.sm.mkhc, Zpz_sc00807.1.g00110.1.am.mk, Zpz_sc00844.1.g00220.1.am.mk, Zpz_sc00851.1.g00070.1.sm.mk, Zpz_sc00857.1.g00120.1.am.mk, Zpz_sc00857.1.g00330.1.sm.mk, Zpz_sc00858.1.g00170.1.am.mk, Zpz_sc00858.1.g00180.1.am.mkhc, Zpz_sc00868.1.g00080.1.am.mk, Zpz_sc00868.1.g00090.1.es.mkhc, Zpz_sc00875.1.g00220.1.am.mk, Zpz_sc00893.1.g00090.1.am.mkhc, Zpz_sc00899.1.g00200.1.sm.mkhc, Zpz_sc00900.1.g00030.1.sm.mk, Zpz_sc00930.1.g00090.1.sm.mkhc, Zpz_sc00936.1.g00090.1.am.mk, Zpz_sc00939.1.g00220.1.sm.mk, Zpz_sc00945.1.g00070.1.sm.mkhc, Zpz_sc00947.1.g00050.1.am.mkhc, Zpz_sc00950.1.g00230.1.sm.mkhc, Zpz_sc00964.1.g00280.1.sm.mkhc,
Zpz_sc00990.1.g00190.1.sm.mkhc, Zpz_sc01019.1.g00250.1.sm.mk, Zpz_sc01047.1.g00150.1.am.mk, Zpz_sc01071.1.g00150.1.am.mk, Zpz_sc01112.1.g00250.1.am.mk, Zpz_sc01119.1.g00050.1.sm.mk, Zpz_sc01148.1.g00150.1.sm.mkhc, Zpz_sc01148.1.g00160.1.sm.mk, Zpz_sc01156.1.g00080.1.sm.mkhc, Zpz_sc01167.1.g00160.1.sm.mk, Zpz_sc01174.1.g00050.1.sm.mkhc, Zpz_sc01178.1.g00100.1.am.mk, Zpz_sc01238.1.g00060.1.sm.mkhc, Zpz_sc01251.1.g00020.1.am.mk, Zpz_sc01277.1.g00170.1.am.mkhc, Zpz_sc01291.1.g00180.1.am.mk, Zpz_sc01360.1.g00030.1.am.mkhc, Zpz_sc01360.1.g00140.1.am.mk, Zpz_sc01365.1.g00090.1.am.mk, Zpz_sc01394.1.g00050.1.am.mk, Zpz_sc01411.1.g00060.1.sm.mkhc, Zpz_sc01430.1.g00150.1.sm.mkhc, Zpz_sc01441.1.g00090.1.sm.mk, Zpz_sc01457.1.g00040.1.sm.mkhc, Zpz_sc01463.1.g00150.1.sm.mkhc,
Zpz_sc01463.1.g00170.1.sm.mkhc, Zpz_sc01485.1.g00070.1.am.mk, Zpz_sc01485.1.g00080.1.sm.mk, Zpz_sc01516.1.g00270.1.sm.mkhc, Zpz_sc01518.1.g00020.1.sm.mkhc, Zpz_sc01540.1.g00040.1.am.mk, Zpz_sc01559.1.g00020.1.sm.mk, Zpz_sc01602.1.g00090.1.sm.mkhc, Zpz_sc01609.1.g00120.1.am.mkhc, Zpz_sc01620.1.g00030.1.am.mk, Zpz_sc01657.1.g00020.1.am.mk, Zpz_sc01676.1.g00130.1.am.mkhc, Zpz_sc01680.1.g00080.1.am.mk, Zpz_sc01680.1.g00090.1.am.mk, Zpz_sc01682.1.g00050.1.am.mk, Zpz_sc01707.1.g00150.1.am.mkhc, Zpz_sc01709.1.g00060.1.sm.mkhc, Zpz_sc01709.1.g00070.1.sm.mkhc, Zpz_sc01742.1.g00150.1.am.mkhc, Zpz_sc01761.1.g00070.1.sm.mk, Zpz_sc01803.1.g00120.1.am.mkhc, Zpz_sc01843.1.g00090.1.am.mk, Zpz_sc01843.1.g00110.1.am.mk, Zpz_sc01845.1.g00100.1.am.mk, Zpz_sc01859.1.g00090.1.am.mk,
Zpz_sc01892.1.g00030.1.sm.mk, Zpz_sc01901.1.g00130.1.sm.mk, Zpz_sc01901.1.g00140.1.am.mkhc, Zpz_sc01971.1.g00100.1.am.mk, Zpz_sc01974.1.g00060.1.am.mk, Zpz_sc01979.1.g00040.1.am.mk, Zpz_sc01998.1.g00040.1.am.mk, Zpz_sc02048.1.g00040.1.sm.mkhc, Zpz_sc02068.1.g00070.1.sm.mkhc, Zpz_sc02069.1.g00050.1.am.mkhc, Zpz_sc02089.1.g00090.1.am.mk, Zpz_sc02133.1.g00140.1.am.mkhc, Zpz_sc02207.1.g00080.1.am.mk, Zpz_sc02243.1.g00090.1.am.mk, Zpz_sc02254.1.g00160.1.am.mk, Zpz_sc02298.1.g00010.1.am.mk, Zpz_sc02302.1.g00030.1.sm.mkhc, Zpz_sc02307.1.g00120.1.am.mkhc, Zpz_sc02359.1.g00060.1.sm.mkhc, Zpz_sc02369.1.g00020.1.am.mk, Zpz_sc02369.1.g00030.1.am.mkhc, Zpz_sc02391.1.g00050.1.sm.mkhc, Zpz_sc02402.1.g00030.1.sm.mkhc, Zpz_sc02412.1.g00040.1.am.mk, Zpz_sc02466.1.g00100.1.sm.mk,
Zpz_sc02487.1.g00020.1.am.mk, Zpz_sc02489.1.g00020.1.sm.mkhc, Zpz_sc02495.1.g00050.1.sm.mkhc, Zpz_sc02572.1.g00050.1.sm.mkhc, Zpz_sc02597.1.g00090.1.am.mk, Zpz_sc02612.1.g00070.1.am.mk, Zpz_sc02617.1.g00100.1.sm.mkhc, Zpz_sc02620.1.g00040.1.am.mk, Zpz_sc02629.1.g00010.1.am.mk, Zpz_sc02639.1.g00030.1.am.mk, Zpz_sc02647.1.g00040.1.am.mk, Zpz_sc02648.1.g00060.1.am.mk, Zpz_sc02658.1.g00070.1.sm.mk, Zpz_sc02701.1.g00040.1.es.mkhc, Zpz_sc02809.1.g00060.1.sm.mk, Zpz_sc02840.1.g00030.1.am.mk, Zpz_sc02870.1.g00110.1.am.mkhc, Zpz_sc02897.1.g00060.1.sm.mk, Zpz_sc02946.1.g00050.1.sm.mkhc, Zpz_sc03074.1.g00090.1.sm.mkhc, Zpz_sc03133.1.g00010.1.sm.mk, Zpz_sc03163.1.g00050.1.sm.mk, Zpz_sc03204.1.g00020.1.sm.mkhc, Zpz_sc03311.1.g00050.1.am.mk, Zpz_sc03412.1.g00010.1.am.mk,
Zpz_sc03420.1.g00020.1.sm.mkhc, Zpz_sc03469.1.g00030.1.sm.mkhc, Zpz_sc03495.1.g00070.1.am.mk, Zpz_sc03534.1.g00010.1.am.mk, Zpz_sc03544.1.g00020.1.am.mk, Zpz_sc03557.1.g00070.1.am.mk, Zpz_sc03690.1.g00020.1.sm.mkhc, Zpz_sc03848.1.g00010.1.sm.mkhc, Zpz_sc03878.1.g00020.1.sm.mkhc, Zpz_sc03946.1.g00030.1.am.mk, Zpz_sc03946.1.g00040.1.am.mk, Zpz_sc03987.1.g00050.1.am.mkhc, Zpz_sc03997.1.g00030.1.sm.mk, Zpz_sc04110.1.g00040.1.am.mkhc, Zpz_sc04195.1.g00080.1.am.mk, Zpz_sc04239.1.g00030.1.sm.mkhc, Zpz_sc04265.1.g00040.1.sm.mkhc, Zpz_sc04319.1.g00040.1.am.mk, Zpz_sc04399.1.g00030.1.am.mk, Zpz_sc04456.1.g00010.1.am.mk, Zpz_sc04494.1.g00030.1.am.mk, Zpz_sc04499.1.g00010.1.am.mk, Zpz_sc04621.1.g00030.1.am.mk, Zpz_sc04651.1.g00030.1.es.mkhc, Zpz_sc04718.1.g00010.1.am.mk,
Zpz_sc04749.1.g00030.1.sm.mkhc, Zpz_sc05045.1.g00020.1.am.mk, Zpz_sc05191.1.g00020.1.am.mk
